One subsystem of 16bestgem Ectocarpus crouaniorum 2c MALE, a genome-scale metabolic model of Ectocarpus crouaniorum: 3 reactions and 5 genes.

1. Formate:tetrahydrofolate ligase (ADP-forming)
   a tetrahydrofolate + ATP + formate → an N10-formyltetrahydrofolate + ADP + phosphate  (cytosol)
   Genes: (E_crouaniorum_2c_M_contig9_17400_1) or (E_crouaniorum_2c_M_contig13_2402_1) or (E_crouaniorum_2c_M_contig20_5855_1) or (E_crouaniorum_2c_M_contig1_183_1)

2. 5,10-Methenyltetrahydrofolate 5-hydrolase(decyclizing)
   a 5,10-methenyltetrahydrofolate + H2O ⇌ an N10-formyltetrahydrofolate + H+  (cytosol)
   Genes: (E_crouaniorum_2c_M_contig13_2402_1) or (E_crouaniorum_2c_M_contig9_17400_1) or (E_crouaniorum_2c_M_contig1_183_1) or (E_crouaniorum_2c_M_contig20_5855_1)

3. 5,10-methylenetetrahydrofolate:NADP+ oxidoreductase
   a 5,10-methylenetetrahydrofolate + NADP+ ⇌ a 5,10-methenyltetrahydrofolate + NADPH  (cytosol)
   Genes: (E_crouaniorum_2c_M_contig13_2402_1) or (E_crouaniorum_2c_M_contig9_17400_1) or (E_crouaniorum_2c_M_contig1_183_1) or (E_crouaniorum_2c_M_contig16_3359_1) or (E_crouaniorum_2c_M_contig20_5855_1)

Genes: E_crouaniorum_2c_M_contig9_17400_1, E_crouaniorum_2c_M_contig13_2402_1, E_crouaniorum_2c_M_contig20_5855_1, E_crouaniorum_2c_M_contig1_183_1, E_crouaniorum_2c_M_contig16_3359_1

Subsystem: formate assimilation into 5,10-methylenetetrahydrofolate